EMBL GEMs Anaeromyxobacter dehalogenans 2CP 1, a genome-scale metabolic model of Anaeromyxobacter dehalogenans 2CP 1: subsystems with one or two reactions
The model file names no subsystems; reactions are grouped by the subsystem or pathway that their identifiers have in BiGG, VMH, KEGG or MetaCyc, so a group may be only a fragment of its pathway.

- Coenzyme A + 3-Oxoadipyl-CoA → Acetyl-CoA + Succinyl-CoA in the cytosol. 3-oxoadipyl-CoA thiolase (EC 2.3.1.174), encoded by WP_012631530.1 or WP_012632869.1.
Subsystem: Benzoate degradation

- N-Acetyl-D-glucosamine 6-phosphate ⇌ N-Acetyl-D-glucosamine 1-phosphate in the cytosol. Phosphoacetylglucosamine mutase (EC 5.4.2.3), no gene assigned.
Subsystem: Aminosugars metabolism

- DAMP + DATP ⇌ 2 DADP in the cytosol. Adenylate kinase (d form), encoded by WP_012633252.1.
- ATP + H+ + Sulfate → Adenosine 5'-phosphosulfate + Diphosphate in the cytosol. Sulfate adenylyltransferase (EC 2.7.7.4), encoded by WP_012633385.1 and WP_012633386.1.
Subsystem: Nucleotides

- 5-amino-1-(5-phospho-D-ribosyl)imidazole + 2 H+ → 4-Amino-5-hydroxymethyl-2-methylpyrimidine + Glycolaldehyde + Phosphate in the cytosol. 4 amino 5 hydroxymethyl 2 methylpyrimidine synthetase, encoded by WP_012633476.1.
Subsystem: Thiamine metabolism

- 5-amino-1-(5-phospho-D-ribosyl)imidazole + CO2 ⇌ 5-amino-1-(5-phospho-D-ribosyl)imidazole-4-carboxylate + H+ in the cytosol. Phosphoribosylaminoimidazole carboxylase (EC 4.1.1.21), encoded by WP_012632774.1.
Subsystem: IMP Biosynthesis

- D-Glyceraldehyde + H+ + Nicotinamide adenine dinucleotide phosphate - reduced → Glycerol + Nicotinamide adenine dinucleotide phosphate in the cytosol. Alcohol dehydrogenase  glycerol  NADP (EC 1.1.1.72), encoded by WP_012633140.1 or WP_015934762.1.
- D-Glyceraldehyde + H2O + Nicotinamide adenine dinucleotide → (R)-Glycerate + 2 H+ + Nicotinamide adenine dinucleotide - reduced in the cytosol. D-Glyceraldehyde dehydrogenase (EC 1.2.1.3), encoded by WP_012633157.1.
Subsystem: Glycerolipid metabolism

- Formaldehyde + H2O + Nicotinamide adenine dinucleotide → Formate + 2 H+ + Nicotinamide adenine dinucleotide - reduced in the cytosol. Aldehyde dehydrogenase  formaldehyde  NAD (EC 1.2.1.46), encoded by WP_012632641.1.
Subsystem: Redox Metabolism

- H2O + Nicotinamide adenine dinucleotide + Indole 3 acetaldehyde → 2 H+ + Nicotinamide adenine dinucleotide - reduced + Indole 3 acetate in the cytosol. Aldehyde dehydrogenase (indole-3-acetaldehyde, NAD) (EC 1.2.1.3), no gene assigned.
- 2-Oxoglutarate + L-Tryptophan ⇌ L-Glutamate + Indolepyruvate in the cytosol. Tryptophan transaminase (EC 2.6.1.27), encoded by WP_012631512.1 or WP_012631966.1.
Subsystem: Tryptophan metabolism

- 2-Demethylmenaquinone 8 + S-Adenosyl-L-methionine + H+ → S-Adenosyl-L-homocysteine + Menaquinol 8 in the cytosol. S-adenosylmethione:2-demthylmenaquinone methyltransferase (menaquinone 8), encoded by WP_012631813.1.
Subsystem: Ubiquinone Biosynthesis

- Phosphate + Cellobiose ⇌ D-Glucose 1-phosphate + D-Glucose in the cytosol. Cellobiose phosphorylase (EC 2.4.1.20), encoded by WP_015934521.1.
Subsystem: Cellulose Metabolism

- DCMP + H+ + H2O ⇌ DUMP + Ammonium in the cytosol. DCMP deaminase (EC 3.5.4.12), encoded by WP_011420608.1.
- Cytosine + Alpha-D-Ribose 1-phosphate → Cytidine + Phosphate in the cytosol. Pyrimidine-nucleoside phosphorylase (cytosine) (EC 2.4.2.2), encoded by WP_012632048.1.
Subsystem: Pyrimidine metabolism

- ATP + Deoxyguanosine → ADP + DGMP + H+ in the cytosol. Deoxyguanosine kinase (EC 2.7.1.113, 2.7.1.145, 2.7.1.74), encoded by WP_015934894.1.
Subsystem: Purine metabolism

- (S)-Dihydroorotate + Menaquinone 6 ⇌ Orotate + Menaquinol 6 in the cytosol. DHORD3 (EC 1.3.3.1), encoded by WP_012633778.1.
Subsystem: UTP/CTP de novo Synthesis

- GTP + 3 H2O → Formate + 2 H+ + Diphosphate + 2 5 Diamino 6 hydroxy 4 5 phosphoribosylamino pyrimidine in the cytosol. GTP cyclohydrolase II, encoded by WP_012631942.1 or WP_012633455.1.
- H+ + H2O + 2 5 Diamino 6 hydroxy 4 5 phosphoribosylamino pyrimidine → 5-Amino-6-(5'-phosphoribosylamino)uracil + Ammonium in the cytosol. Diaminohydroxyphosphoribosylaminopyrimidine deaminase, encoded by WP_015934501.1.
Subsystem: Riboflavin metabolism

- Formate + Nicotinamide adenine dinucleotide → CO2 + Nicotinamide adenine dinucleotide - reduced in the cytosol. Formate dehydrogenase (EC 1.2.1.2), encoded by WP_015934859.1 or (WP_012527785.1 and WP_015934955.1 and WP_015934956.1).
Subsystem: Methane metabolism

- CO2 + H+ + Ferredoxin (reduced form 4:2) → Formate + Ferredoxin (oxidized form 4:2) in the cytosol. Formate Dehydrogenase(Ferredoxin dependent), encoded by WP_012632917.1.
Subsystem: Wood Ljungadhl Pathway

- Fe3+ + Outer Membrane Cytochrome c reduced (high potential) → Fe2+ + Outer Membrane Cytochrome c type oxidized (high potential) in the extracellular space. Fe (III) Reductase: G sulfurreducens, encoded by WP_012634063.1.
Subsystem: Metal Respiration

- Nicotinamide adenine dinucleotide phosphate + Reduced ferredoxin ⇌ H+ + Nicotinamide adenine dinucleotide phosphate - reduced + Oxidized ferredoxin in the cytosol. FRDO (EC 1.18.1.2), encoded by WP_012633238.1 and WP_012633239.1.
Subsystem: Respiratory chain

- 5,6,7,8-Tetrahydrofolate + S Aminomethyldihydrolipoylprotein → 5,10-Methylenetetrahydrofolate + Ammonium + Dihydrolipolprotein in the cytosol. Glycine cleavage complex (EC 2.1.2.10), encoded by WP_012633819.1.
Subsystem: One carbon pool by folate

- Glyoxylate + H+ + Nicotinamide adenine dinucleotide - reduced → Glycolate + Nicotinamide adenine dinucleotide in the cytosol. Glycolate dehydrogenase (NAD) (EC 1.1.1.79), encoded by WP_012632014.1.
Subsystem: Glyoxylate Metabolism

- 1124 H2O + Glycogen (n=1500 repeat units) (glc alpha 1,4/6 glc) → 750 D-Glucose + 375 Maltose in the extracellular space. Glycogen hydrolysis by samylases, encoded by WP_012634156.1.
Subsystem: Glycogen Metabolism

- Hydroxymethylglutaryl CoA → Acetoacetate + Acetyl-CoA in the cytosol. Hydroxymethylglutaryl-CoA lyase (EC 4.1.3.4), encoded by WP_012633474.1.
Subsystem: Terpenoid backbone biosynthesis

- H2O + Maltose → 2 D-Glucose in the cytosol. Alpha glucosidase (EC 3.2.1.20), encoded by WP_012634156.1 or WP_015934354.1 or WP_015935301.1.
Subsystem: Starch and sucrose metabolism

- GTP + H+ + D-Mannose 1-phosphate → GDP-D-mannose + Diphosphate in the cytosol. Mannose 1 phosphate guanylyltransferase (EC 2.7.7.13), encoded by WP_015934899.1.
Subsystem: Fructose and mannose metabolism

- D-Glucose 6-phosphate → 1D-myo-Inositol 1-phosphate in the cytosol. Myo Inositol 1 phosphate synthase (EC 5.5.1.4), encoded by WP_012528235.1.
Subsystem: Inositol phosphate metabolism

- Coenzyme A + Nicotinamide adenine dinucleotide + Propanal ⇌ H+ + Nicotinamide adenine dinucleotide - reduced + Propanoyl-CoA in the cytosol. Methylmalonate-semialdehyde dehydrogenase (propanol) (EC 1.2.1.87), encoded by WP_012632972.1.
Subsystem: 1 2 Propanediol Catabolism

- Coenzyme A + Malonate semialdehyde + Nicotinamide adenine dinucleotide → Acetyl-CoA + CO2 + Nicotinamide adenine dinucleotide - reduced in the cytosol. Methylmalonate-semialdehyde dehydrogenase (malonic semialdehyde) (EC 1.2.1.27), encoded by WP_012632972.1.
Subsystem: Inositol Metabolism

- H+ + Nicotinamide adenine dinucleotide - reduced + Menaquinone 7 → Nicotinamide adenine dinucleotide + Menaquinol 7 in the cytosol. NADH dehydrogenase  Menaquinone 7  no proton, encoded by WP_012633062.1.
- 2 H+ [cytosol] + Nitrate [cytosol] + Menaquinol 7 [cytosol] → H2O [cytosol] + Nitrite [cytosol] + 2 H+ [extracellular space] + Menaquinone 7 [cytosol]. Nitrate reductase, no gene assigned.
Subsystem: Membrane bioenergetics

- H+ + Ammonia ⇌ Ammonium in the cytosol. Ammomnium proton dissociation, spontaneous (no gene).
Subsystem: Other

- ATP + H2O → ADP + H+ + Phosphate in the cytosol. Nucleoside-triphosphatase (ATP) (EC 3.6.4.9), encoded by WP_012633524.1 or WP_012633597.1 or WP_015934472.1 or WP_015935479.1.
- ATP + H2O → ADP + H+ + Phosphate in the cytosol. ATP maintenance requirement (EC 3.6.1.15, 3.6.1.3, 3.6.1.5), spontaneous (no gene).
Subsystem: Biomass and maintenance functions

- Nitrate + Reduced thioredoxin → H2O + Nitrite + Oxidized thioredoxin in the cytosol. NTRARz, encoded by WP_012631749.1.
Subsystem: Nitrite metabolism

- Phenylacetic acid [extracellular space] ⇌ Phenylacetic acid [periplasm]. Phenylacetic acid transport via outer membrane porin, no gene assigned.
Subsystem: Aromatic Acid Breakdown

- H+ + Pyruvate + Lipoamide → CO2 + S-Acetyldihydrolipoamide in the cytosol. Pyruvate dehydrogenase (lipoamide) (EC 1.2.4.1), encoded by WP_012633091.1.
- Coenzyme A + S-Acetyldihydrolipoamide ⇌ Acetyl-CoA + Dihydrolipoamide in the cytosol. Pyruvate dehydrogenase (dihydrolipoamide) reversible (EC 2.3.1.12), encoded by WP_012633090.1.
Subsystem: Gluconeogenesis

- D-4'-Phosphopantothenate + ATP + L-Cysteine → N-((R)-4-Phosphopantothenoyl)-L-cysteine + AMP + H+ + Diphosphate in the cytosol. 4'-Phosphopantothenate:L-cysteine ligase (EC 6.3.2.5), encoded by WP_012632863.1.
Subsystem: CoA Biosynthesis

- O2 + Pyridoxine → Hydrogen peroxide + Pyridoxal in the cytosol. Pyridoxine oxidase (EC 1.4.3.5), encoded by WP_041450508.1.
Subsystem: Vitamin B6 metabolism

- 2 Hydrogen peroxide + Pyridoxamine → 2 H2O + Ammonium + 0.5 O2 + Pyridoxal in the cytosol. Pyridoxal oxidase (EC 1.4.3.5), encoded by WP_041450508.1.
Subsystem: Pyridoxine Metabolism

- H2O + Sucrose 6-phosphate → Phosphate + Sucrose in the cytosol. Sucrose-phosphate phosphatase (EC 3.1.3.24), encoded by WP_015934939.1.
Subsystem: Glycogen and sucrose metabolism

- Succinate [cytosol] + Fumarate [extracellular space] ⇌ Fumarate [cytosol] + Succinate [extracellular space]. Succinate:fumarate antiporter, encoded by WP_012633066.1.
Subsystem: FUM transport

- DTDP-L-rhamnose + Nicotinamide adenine dinucleotide phosphate ⇌ DTDP-4-dehydro-6-deoxy-L-mannose + H+ + Nicotinamide adenine dinucleotide phosphate - reduced in the cytosol. DTDP-4-dehydrorhamnose reductase (EC 1.1.1.133), encoded by WP_015935446.1.
Subsystem: Lipopolysaccharide biosynthesis

- Hydrogen peroxide + Reduced thioredoxin → 2 H2O + Oxidized thioredoxin in the cytosol. Hydrogen peroxide reductase (thioredoxin) (EC 1.11.1.16), encoded by (WP_012525412.1 and WP_012631713.1) or (WP_012631713.1 and WP_015934764.1).
Subsystem: Cofactor and Prosthetic Group Metabolism

- ATP [cytosol] + H2O [cytosol] + L-Threonine [extracellular space] → ADP [cytosol] + H+ [cytosol] + Phosphate [cytosol] + L-Threonine [cytosol]. L-threonine transport via ABC system, encoded by WP_012528341.1 and WP_012528344.1 and WP_015935414.1 and WP_015935415.1 and WP_015935416.1.
Subsystem: ATP-driven transport